One subsystem of EMBL GEMs Corynebacterium flavescens OJ8, a genome-scale metabolic model of Corynebacterium flavescens OJ8: 14 reactions and 11 genes.
The model file names no subsystems; reactions are grouped by the subsystem or pathway that their identifiers have in BiGG, VMH, KEGG or MetaCyc, so a group may be only a fragment of its pathway.

reaction | equation | compartment | EC | gene rule | PMID
Acetolactate synthase | H+ + 2 Pyruvate => (S)-2-Acetolactate + CO2 | cytosol | 2.2.1.6 | CFLV_RS05370 and ilvN | -
Dihydroxy-acid dehydratase (2,3-dihydroxy-3-methylbutanoate) | (R)-2,3-Dihydroxy-3-methylbutanoate => 3-Methyl-2-oxobutanoate + H2O | cytosol | 4.2.1.9 | ilvD | -
2-isopropylmalate synthase | 3-Methyl-2-oxobutanoate + Acetyl-CoA + H2O => 3-Carboxy-3-hydroxy-4-methylpentanoate + CoA + H+ | cytosol | 2.3.3.13 | leuA | -
2-isopropylmalate hydratase | 2-Isopropylmaleate + H2O <=> 3-Carboxy-3-hydroxy-4-methylpentanoate | cytosol | 4.2.1.33 | leuC and leuD | -
Valine transaminase | 2-Oxoglutarate + L-Valine <=> 3-Methyl-2-oxobutanoate + L-Glutamate | cytosol | 2.6.1.6 | CFLV_RS08415 | -
Isoleucine transaminase | 2-Oxoglutarate + L-Isoleucine <=> (S)-3-Methyl-2-oxopentanoate + L-Glutamate | cytosol | 2.6.1.42 | CFLV_RS08415 | -
Leucine transaminase | 2-Oxoglutarate + L-Leucine <=> 4-Methyl-2-oxopentanoate + L-Glutamate | cytosol | 2.6.1.67 | CFLV_RS08415 | -
3-isopropylmalate dehydrogenase | 3-Carboxy-2-hydroxy-4-methylpentanoate + NAD+ => 3-Carboxy-4-methyl-2-oxopentanoate + H+ + NADH | cytosol | 1.1.1.85 | CFLV_RS05415 | -
2-Oxo-4-methyl-3-carboxypentanoate decarboxylation | 3-Carboxy-4-methyl-2-oxopentanoate + H+ => 4-Methyl-2-oxopentanoate + CO2 | cytosol | 1.1.1.85 | none (spontaneous) | -
3-isopropylmalate dehydratase | 3-Carboxy-2-hydroxy-4-methylpentanoate <=> 2-Isopropylmaleate + H2O | cytosol | 4.2.1.33 | leuC and leuD | -
L-threonine deaminase | L-Threonine => 2-Oxobutanoate + Ammonium | cytosol | 4.3.1.19 | CFLV_RS06875 or ilvA | -
2-aceto-2-hydroxybutanoate synthase | 2-Oxobutanoate + H+ + Pyruvate => (S)-2-Aceto-2-hydroxybutanoate + CO2 | cytosol | 2.2.1.6 | - | -
Ketol-acid reductoisomerase (2-Acetolactate) | (S)-2-Aceto-2-hydroxybutanoate + H+ + NADPH <=> (R)-2,3-Dihydroxy-3-methylpentanoate + NADP+ | cytosol | 1.1.1.86 | ilvC | -
Dihydroxy-acid dehydratase (2,3-dihydroxy-3-methylpentanoate) | (R)-2,3-Dihydroxy-3-methylpentanoate => (S)-3-Methyl-2-oxopentanoate + H2O | cytosol | 4.2.1.9 | ilvD | -

Subsystem: Valine, leucine, and isoleucine metabolism